Pathway: Ascorbate and aldarate metabolism - Candidatus Methylomirabilis oxygeniifera
KEGG pathway mox00053
Organism: Candidatus Methylomirabilis oxygeniifera (Prokaryotes > Bacteria > Bacteria incertae sedis > Methylomirabilis)
The steps and any description are KEGG's general ones. This genome's genes are matched to them by orthology.
Class: Metabolism > Carbohydrate metabolism

[UDP-GlcA/GalA biosynthesis, UDP-Glc => UDP-GlcA => UDP-GalA (module M00999, complete in this genome)]
Step 1: UDP-glucose => UDP-glucuronate. UDP-glucose + H2O + 2 NAD+ <=> UDP-glucuronate + 2 NADH + 2 H+ (R00286, EC 1.1.1.22). Catalysed by UDPglucose 6-dehydrogenase: rkpK (DAMO_0090).
Step 2: UDP-glucuronate <=> UDP-D-galacturonate (R01385, EC 5.1.3.6). Catalysed by UDP-glucuronate 4-epimerase: DAMO_2345.

[Further reactions]
- D-Glucuronolactone <=> D-Glucarate. D-Glucuronolactone + NAD+ + 2 H2O <=> D-Glucarate + NADH + H+ (R02957, EC 1.2.1.3). Catalysed by aldehyde dehydrogenase (NAD+): ycbD (DAMO_0152).
- 2,5-Dioxopentanoate <=> 2-Oxoglutarate. 2,5-Dioxopentanoate + NADP+ + H2O <=> 2-Oxoglutarate + NADPH + H+ (R00264, EC 1.2.1.3). Catalysed by aldehyde dehydrogenase (NAD+): ycbD.

[Compounds on the reference map, across all species]
Pyruvate; 2-Oxoglutarate; UDP-glucose; Ascorbate; GDP-mannose; myo-Inositol; UDP-glucuronate; D-Glucuronate; D-Arabinose; D-Xylulose 5-phosphate; L-Arabinose; D-Galacturonate; 2,5-Dioxopentanoate; L-Arabinonate; D-Tagaturonate; UDP-D-galacturonate; 3-Dehydro-L-gulonate; D-Arabinono-1,4-lactone; 5-Dehydro-4-deoxy-D-glucarate; 2-Dehydro-3-deoxy-L-arabinonate; L-Gulonate; D-Glucarate; D-Arabinonate; D-Galactarate; L-Gulono-1,4-lactone; Monodehydroascorbate; L-Ribulose 5-phosphate; L-Arabinono-1,4-lactone; L-Galactono-1,4-lactone; 2-Hydroxy-3-oxopropanoate; Threonate; L-Galactose; GDP-L-galactose; D-Glucuronolactone; beta-D-Glucuronoside; 3-Dehydro-L-threonate; L-xylo-Hexulonolactone; L-Xylulose 5-phosphate; 2-Dehydro-3-deoxy-D-xylonate; 2-Dehydro-3-deoxy-D-glucarate; 1-Phospho-alpha-D-galacturonate; (4R,5S)-4,5,6-Trihydroxy-2,3-dioxohexanoate; D-Glucuronate 1-phosphate; L-Xylonate; L-Lyxonate; Dehydroascorbate; Dehydro-D-arabinono-1,4-lactone; 3-Dehydro-L-gulonate 6-phosphate; L-Gulose; L-Gulose 1-phosphate; GDP-L-gulose; beta-L-Galactose 1-phosphate; L-Galactonate; L-Ascorbate 6-phosphate; D-Galactaro-1,5-lactone; D-Galactaro-1,4-lactone; L-Galactono-1,5-lactone

[Modules complete in this genome]
- UDP-GlcA/GalA biosynthesis, UDP-Glc => UDP-GlcA => UDP-GalA (M00999)

[Related pathways]
- Citrate cycle (TCA cycle); Pentose and glucuronate interconversions; Fructose and mannose metabolism; Amino sugar and nucleotide sugar metabolism; Glyoxylate and dicarboxylate metabolism
